One subsystem of EMBL GEMs Natranaerobius thermophilus JW NM WN LF, a genome-scale metabolic model of Natranaerobius thermophilus JW NM WN LF: 8 reactions and 2 genes.
The model file names no subsystems; reactions are grouped by the subsystem or pathway that their identifiers have in BiGG, VMH, KEGG or MetaCyc, so a group may be only a fragment of its pathway.

1. 2-aceto-2-hydroxybutanoate synthase, EC 2.2.1.6
   2-Oxobutanoate + H+ + Pyruvate -> (S)-2-Aceto-2-hydroxybutanoate + CO2  (cytosol)

2. Ketol-acid reductoisomerase (2-Acetolactate), EC 1.1.1.86
   (S)-2-Aceto-2-hydroxybutanoate + H+ + NADPH <-> (R)-2,3-Dihydroxy-3-methylpentanoate + NADP+  (cytosol)

3. Dihydroxy-acid dehydratase (2,3-dihydroxy-3-methylpentanoate), EC 4.2.1.9
   (R)-2,3-Dihydroxy-3-methylpentanoate -> (S)-3-Methyl-2-oxopentanoate + H2O  (cytosol)
   Genes: WP_012448287.1

4. Acetolactate synthase, EC 2.2.1.6
   H+ + 2 Pyruvate -> (S)-2-Acetolactate + CO2  (cytosol)

5. Ketol-acid reductoisomerase (2,3-dihydroxy-3-methylbutanoate), EC 1.1.1.86
   (R)-2,3-Dihydroxy-3-methylbutanoate + NADP+ <-> (S)-2-Acetolactate + H+ + NADPH  (cytosol)

6. Dihydroxy-acid dehydratase (2,3-dihydroxy-3-methylbutanoate), EC 4.2.1.9
   (R)-2,3-Dihydroxy-3-methylbutanoate -> 3-Methyl-2-oxobutanoate + H2O  (cytosol)
   Genes: WP_012448287.1

7. Valine dehydrogenase, EC 1.4.1.23, 1.4.1.9
   H2O + NAD+ + L-Valine <-> 3-Methyl-2-oxobutanoate + H+ + NADH + Ammonium  (cytosol)
   Genes: WP_012448123.1

8. L leucine dehydrogenase, EC 1.4.1.9
   H2O + L-Leucine + NAD+ <-> 4-Methyl-2-oxopentanoate + H+ + NADH + Ammonium  (cytosol)
   Genes: WP_012448123.1

Genes: WP_012448287.1, WP_012448123.1

Subsystem: Valine, leucine, and isoleucine metabolism